Beta-carotene biosynthesis in Botrytis elliptica

Class: Carotenoid biosynthesis. Proteins placed by automatic annotation (unreviewed entries).

Member: lycopene beta-cyclase (EC 5.5.1.19); 15-cis-phytoene synthase (EC 2.5.1.32). Genes: BELL_0414g00090 (A0A4Z1JVB6)
  gamma-carotene = all-trans-beta-carotene [RHEA:32239]
  all-trans-lycopene = gamma-carotene [RHEA:32219]
  2 (2E,6E,10E)-geranylgeranyl diphosphate = 15-cis-phytoene + 2 diphosphate [RHEA:34475]
